maker-scaffold2037-augustus-gene-2.24 targets
Eragrostis tef, PlantRegMap

Method: promoter motif matches that lie in conserved elements or pass the FunTFBS conservation filter

Targets with a functional binding site (FunTFBS) (4):
snap_masked-scaffold2707-abinit-gene-0.13, maker-scaffold5749-augustus-gene-0.39, maker-scaffold1327-snap-gene-1.47, maker-scaffold636-snap-gene-0.23

Targets with a motif in a conserved element (12):
maker-scaffold1300-snap-gene-2.47, augustus_masked-scaffold7134-abinit-gene-0.4, augustus_masked-scaffold10437-abinit-gene-0.8, maker-scaffold3391-augustus-gene-0.16, maker-scaffold7101-augustus-gene-0.5, maker-scaffold1301-snap-gene-0.44, maker-scaffold629-snap-gene-2.39, maker-scaffold1899-snap-gene-0.63, maker-scaffold217-augustus-gene-2.40, maker-scaffold2918-snap-gene-0.15, maker-scaffold1402-augustus-gene-0.41, maker-scaffold2260-snap-gene-0.42
